Pyruvate fermentation to lactate in Microbacterium aurantiacum

Class: Fermentation. Proteins placed by automatic annotation (unreviewed entries).

Sub-pathway: (S)-lactate from pyruvate
Step 1 of 1: L-lactate dehydrogenase (EC 1.1.1.27). Genes: ldh (XI38_01320, A0A0M9VMB2)
  (S)-lactate + NAD(+) = pyruvate + NADH + H(+) [RHEA:23444]
